# Cell wall organisation > cell wall proteins

Organism: Setaria viridis
Source: MapMan bin assignment (PLAZA 5.0)

Cell wall organisation > cell wall proteins > hydroxyproline-rich glycoprotein activities (64):
- LOC117834630 (uncharacterized LOC117834630)
- LOC117836329 (fasciclin-like arabinogalactan protein 1)
- LOC117836334 (hydroxyproline O-galactosyltransferase GALT5)
- LOC117836491 (leucine-rich repeat extensin-like protein 6)
- LOC117836710 (non-specific lipid transfer protein GPI-anchored 15)
- LOC117836862 (non-specific lipid transfer protein GPI-anchored 11)
- LOC117837183 (fasciclin-like arabinogalactan protein 16)
- LOC117837521 (uncharacterized LOC117837521)
- LOC117837649 (non-specific lipid transfer protein GPI-anchored 14)
- LOC117837763 (uncharacterized LOC117837763)
- LOC117838902 (leucine-rich repeat extensin-like protein 6)
- LOC117839078 (non-specific lipid transfer protein GPI-anchored 14)
- LOC117839739 (arabinosyltransferase XEG113)
- LOC117839894 (arabinosyltransferase RRA3)
- LOC117839982 (hydroxyproline O-galactosyltransferase GALT6)
- LOC117840167 (non-specific lipid transfer protein GPI-anchored 5)
- LOC117841037 (hydroxyproline O-galactosyltransferase GALT5)
- LOC117842150 (non-specific lipid transfer protein GPI-anchored 14)
- LOC117842448 (fasciclin-like arabinogalactan protein 7)
- LOC117842576 (fasciclin-like arabinogalactan protein 2)
- LOC117842847 (fasciclin-like arabinogalactan protein 1)
- LOC117843082 (non-specific lipid transfer protein GPI-anchored 5)
- LOC117843557 (fasciclin-like arabinogalactan protein 6)
- LOC117843942 (leucine-rich repeat extensin-like protein 4)
- LOC117844909 (fasciclin-like arabinogalactan protein 15)
- LOC117845722 (non-specific lipid transfer protein GPI-anchored 15)
- LOC117845723 (non-specific lipid transfer protein GPI-anchored 5)
- LOC117845789 (arabinosyltransferase RRA3)
- LOC117846169 (hydroxyproline O-galactosyltransferase GALT6)
- LOC117846170 (hydroxyproline O-galactosyltransferase GALT6)
- LOC117847135 (fasciclin-like arabinogalactan protein 11)
- LOC117849898 (leucine-rich repeat extensin-like protein 4)
- LOC117849949 (uncharacterized LOC117849949)
- LOC117850367 (fasciclin-like arabinogalactan protein 14)
- LOC117850699 (hydroxyproline O-galactosyltransferase GALT2)
- LOC117850869 (fasciclin-like arabinogalactan protein 4)
- LOC117852190 (uncharacterized LOC117852190)
- LOC117852715 (hydroxyproline O-galactosyltransferase HPGT2)
- LOC117853761 (fasciclin-like arabinogalactan protein 2)
- LOC117854056 (fasciclin-like arabinogalactan protein 14)
- LOC117854749 (fasciclin-like arabinogalactan protein 11)
- LOC117855482 (uncharacterized LOC117855482)
- LOC117856268 (pollen-specific leucine-rich repeat extensin-like protein 2)
- LOC117856715 (fasciclin-like arabinogalactan protein 4)
- LOC117857100 (non-specific lipid transfer protein GPI-anchored 2)
- LOC117857317 (fasciclin-like arabinogalactan protein 11)
- LOC117857878 (hydroxyproline O-galactosyltransferase GALT3)
- LOC117857924 (leucine-rich repeat extensin-like protein 4)
- LOC117858065 (peptidyl serine alpha-galactosyltransferase)
- LOC117859332 (leucine-rich repeat extensin-like protein 4)
- LOC117859556 (arsenate reductase 2.2)
- LOC117859958 (fasciclin-like arabinogalactan protein 1)
- LOC117860597 (hydroxyproline O-galactosyltransferase GALT2)
- LOC117860967 (fasciclin-like arabinogalactan protein 2)
- LOC117861286 (hydroxyproline O-galactosyltransferase HPGT1)
- LOC117862100 (fasciclin-like arabinogalactan protein 7)
- LOC117862596 (fasciclin-like arabinogalactan protein 8)
- LOC117862740 (non-specific lipid transfer protein GPI-anchored 15)
- LOC117863178 (fasciclin-like arabinogalactan protein 11)
- LOC117864747 (fasciclin-like arabinogalactan protein 7)
- LOC117865433 (uncharacterized LOC117865433)
- LOC117865441 (fasciclin-like arabinogalactan protein 7)
- Sevir.2G443000
- Sevir.9G515900

Cell wall organisation > cell wall proteins > expansin activities (42):
- LOC117835404 (expansin-A31)
- LOC117835621 (expansin-like A2)
- LOC117835993 (expansin-A21)
- LOC117835994 (expansin-like A1)
- LOC117837068 (expansin-A15)
- LOC117837131 (expansin-A25)
- LOC117837479 (expansin-A28)
- LOC117837480 (expansin-A15)
- LOC117837481 (expansin-A31)
- LOC117837794 (expansin-A12)
- LOC117837895 (expansin-A5)
- LOC117838910 (expansin-A7)
- LOC117839559 (expansin-A31)
- LOC117839588 (expansin-A31)
- LOC117839605 (expansin-A19)
- LOC117839657 (expansin-A31)
- LOC117839680 (expansin-A31)
- LOC117839738 (expansin-A31)
- LOC117841029 (putative expansin-A30)
- LOC117841933 (expansin-A26)
- LOC117842209 (expansin-like A3)
- LOC117844901 (expansin-like B1)
- LOC117846976 (expansin-A24)
- LOC117847742 (expansin-A4)
- LOC117849102 (expansin-A23)
- LOC117849114 (expansin-A24)
- LOC117850181 (expansin-A33)
- LOC117851649 (expansin-A16)
- LOC117853260 (expansin-A17)
- LOC117854863 (expansin-A9)
- LOC117857908 (expansin-A4)
- LOC117858127 (expansin-A11)
- LOC117859148 (expansin-A8)
- LOC117859903 (expansin-A13)
- LOC117860656 (expansin-A32)
- LOC117861637 (expansin-A4)
- LOC117862377 (expansin-B17)
- LOC117863074 (expansin-A23)
- LOC117863097 (expansin-A1)
- LOC117864449 (expansin-A10)
- LOC117865980 (expansin-B16)
- LOC117866193 (expansin-A23)

Identifier: 21.4
Parent bin: Cell wall organisation
Child terms with annotated genes: Cell wall organisation > cell wall proteins > hydroxyproline-rich glycoprotein activities (64); Cell wall organisation > cell wall proteins > expansin activities (42)
